Organism: Phyllobacterium bourgognense. Proteins placed by automatic annotation (unreviewed entries).

Sub-pathway: phenylpyruvate from prephenate
Step 1 of 1: prephenate dehydratase (EC 4.2.1.51). Genes: C7476_101239 (A0A368Z8J3)
  prephenate + H(+) = 3-phenylpyruvate + CO2 + H2O [RHEA:21648]

Pathway: L-phenylalanine biosynthesis (amino-acid biosynthesis) in Phyllobacterium bourgognense.
